lipoate biosynthesis and incorporation (yeast) in Chordaria linearis
Subsystem of phaeogem Chordaria linearis, a genome-scale metabolic model of Chordaria linearis. It holds 4 reactions and 18 genes.

reaction | equation | compartment | EC | gene rule | PMID
octanoyl:GcvH transferase | an octanoyl-[acp] + [glycine cleavage system lipoyl-carrier protein]-L-lysine -> a [glycine-cleavage complex H protein] N6-octanoyl-L-lysine + a soluble [acyl-carrier protein] + H+ | cytosol | - | (C_linearis_contig43_10722_1) or (C_linearis_contig69_14271_1) or (C_linearis_contig19_4619_1) or (C_linearis_contig1_184_1) | -
RXN-14950 | 2 S-adenosyl-L-methionine + a [glycine-cleavage complex H protein] N6-octanoyl-L-lysine + 2 a sulfurated + 2 a reduced [2Fe-2S] ferredoxin -> a [glycine-cleavage complex H protein] N6-[(R)-lipoyl]-L-lysine + 2 L-methionine + 2 5'-deoxyadenosine + 2 an unsulfurated + 2 an oxidized [2Fe-2S] ferredoxin | cytosol | - | (C_linearis_contig42_10505_1) or (C_linearis_contig11_1333_1) or (C_linearis_contig53_12275_1) or (C_linearis_contig11_1335_1) or (C_linearis_contig13_2538_1) or (C_linearis_contig119_1798_1) or (C_linearis_contig34_8868_1) or (C_linearis_contig15_3159_1) or (C_linearis_contig31_8392_1) or (C_linearis_contig42_10515_1) or (C_linearis_contig8_15679_1 and C_linearis_contig8_15690_1) or (C_linearis_contig35_8998_1) or (C_linearis_contig15_3167_1) or (C_linearis_contig11_1335_1 and C_linearis_contig11_1333_1) or (C_linearis_contig35_8998_1 and C_linearis_contig34_8868_1) or (C_linearis_contig69_14271_1) or (C_linearis_contig42_10515_1 and C_linearis_contig42_10505_1 and C_linearis_contig8_15679_1 and C_linearis_contig8_15690_1) | -
RXN-14957 | 2 S-adenosyl-L-methionine + a [pyruvate dehydrogenase E2 protein] N6-octanoyl-L-lysine + 2 a sulfurated + 2 a reduced [2Fe-2S] ferredoxin -> a [pyruvate dehydrogenase E2 protein] N6-lipoyl-L-lysine + 2 L-methionine + 2 5'-deoxyadenosine + 2 an unsulfurated + 2 an oxidized [2Fe-2S] ferredoxin | cytosol | - | (C_linearis_contig15_3159_1) or (C_linearis_contig11_1335_1 and C_linearis_contig11_1333_1) or (C_linearis_contig13_2538_1) or (C_linearis_contig31_8392_1) or (C_linearis_contig35_8998_1) or (C_linearis_contig119_1798_1) or (C_linearis_contig53_12275_1) or (C_linearis_contig42_10515_1) or (C_linearis_contig42_10505_1) or (C_linearis_contig11_1333_1) or (C_linearis_contig34_8868_1) or (C_linearis_contig11_1335_1) or (C_linearis_contig69_14271_1) or (C_linearis_contig35_8998_1 and C_linearis_contig34_8868_1) or (C_linearis_contig42_10515_1 and C_linearis_contig42_10505_1 and C_linearis_contig8_15679_1 and C_linearis_contig8_15690_1) or (C_linearis_contig8_15679_1 and C_linearis_contig8_15690_1) or (C_linearis_contig15_3167_1) | -
RXN-14959 | 2 S-adenosyl-L-methionine + a [2-oxoglutarate-dehydrogenase E2 protein] N6-octanoyl-L-lysine + 2 a sulfurated + 2 a reduced [2Fe-2S] ferredoxin -> a [2-oxoglutarate dehydrogenase E2 protein] N6-lipoyl-L-lysine + 2 L-methionine + 2 5'-deoxyadenosine + 2 an unsulfurated + 2 an oxidized [2Fe-2S] ferredoxin | cytosol | - | (C_linearis_contig15_3159_1) or (C_linearis_contig119_1798_1) or (C_linearis_contig31_8392_1) or (C_linearis_contig35_8998_1) or (C_linearis_contig42_10515_1) or (C_linearis_contig13_2538_1) or (C_linearis_contig11_1335_1) or (C_linearis_contig42_10505_1) or (C_linearis_contig11_1333_1) or (C_linearis_contig53_12275_1) or (C_linearis_contig34_8868_1) or (C_linearis_contig8_15679_1 and C_linearis_contig8_15690_1) or (C_linearis_contig15_3167_1) or (C_linearis_contig11_1335_1 and C_linearis_contig11_1333_1) or (C_linearis_contig35_8998_1 and C_linearis_contig34_8868_1) or (C_linearis_contig69_14271_1) or (C_linearis_contig42_10515_1 and C_linearis_contig42_10505_1 and C_linearis_contig8_15679_1 and C_linearis_contig8_15690_1) | -